Pyrimidine biosynthesis in Chloroherpeton thalassium ATCC 35110

Genome GCF_000020525.1 (Chlorobiota); 9 of 10 orthologous groups present.

- PyrB, Asparta (COG0540; Hte carbamoyltransferase, catalytic subunit): CTHA_RS11360 (WP_041469225.1, 306 aa)
- AllB, Dihydroorotase (COG0044; EC 3.5.2.3): CTHA_RS06810 (WP_012499848.1, 442 aa)
  (S)-dihydroorotate + H2O = N-carbamoyl-L-aspartate + H(+)
- PyrD, Dihydroorotate dehydrogenase (COG0167; EC 1.3.5.2): CTHA_RS03795 (WP_012499287.1, 311 aa), CTHA_RS03835 (WP_012499295.1, 332 aa)
  (S)-dihydroorotate + a quinone = orotate + a quinol
- PyrE, Orotate phosphoribosyltransferase (COG0461; EC 2.4.2.10): CTHA_RS05885 (WP_169304796.1, 196 aa)
  orotidine 5'-phosphate + diphosphate = orotate + 5-phospho-alpha-D-ribose 1-diphosphate
- PyrF, Orotidine-5'-phosphate decarboxylase (COG0284; EC 4.1.1.23): CTHA_RS02780 (WP_012499098.1, 276 aa)
  orotidine 5'-phosphate + H(+) = UMP + CO2
- Adk, Adenylate kinase (COG0563; EC 2.7.4.3): CTHA_RS07545 (WP_012499989.1, 265 aa), CTHA_RS07980 (WP_012500070.1, 218 aa)
  AMP + ATP = 2 ADP
- PyrH, Uridylate kinase (COG0528; EC 2.7.4.22): CTHA_RS02700 (WP_012499082.1, 236 aa)
  UMP + ATP = UDP + ADP
- Ndk, Nucleoside diphosphate kinase (COG0105; EC 2.7.4.6): CTHA_RS07535 (WP_012499988.1, 141 aa)
  (1) a ribonucleoside 5'-diphosphate + ATP = a ribonucleoside 5'-triphosphate + ADP. (2) a 2'-deoxyribonucleoside 5'-diphosphate + ATP = a 2'-deoxyribonucleoside 5'-triphosphate + ADP
- PyrG, CTP synthase (UTP-ammonia lyase) (COG0504; EC 6.3.4.2): CTHA_RS03960 (WP_012499317.1, 557 aa)
  UTP + L-glutamine + ATP + H2O = CTP + L-glutamate + ADP + phosphate + 2 H(+)
Not found in this genome: PyrC (COG0418)
